A KEGG organism pathway
Organism: Mercurialis annua (annual mercury) (Eukaryotes > Plants > Eudicots > Spurge family)
Genes are placed on KEGG's reference pathway by orthology. The organism may not use every step.
Only part of this genome's gene assignments is listed here.

[Reaction sequence 1 (genes listed for only part of it)]
Step 1: Chorismate <=> Isochorismate (R01717, EC 5.4.4.2). Catalysed by menaquinone-specific isochorismate synthase: 126673378; isochorismate synthase / 2-succinyl-5-enolpyruvyl-6-hydroxy-3-cyclohexene-1-carboxylate synthase / 2-succinyl-6-hydroxy-2,4-cyclohexadiene-1-carboxylate synthase / o-succinylbenzoate synthase: 126675534.
Step 2: Isochorismate => 2-Succinyl-5-enolpyruvyl-6-hydroxy-3-cyclohexene-1-carboxylate. Isochorismate + 2-Oxoglutarate <=> 2-Succinyl-5-enolpyruvyl-6-hydroxy-3-cyclohexene-1-carboxylate + CO2 (R08165, EC 2.2.1.9). Catalysed by isochorismate synthase / 2-succinyl-5-enolpyruvyl-6-hydroxy-3-cyclohexene-1-carboxylate synthase / 2-succinyl-6-hydroxy-2,4-cyclohexadiene-1-carboxylate synthase / o-succinylbenzoate synthase: 126675534.
Step 3: 2-Succinyl-5-enolpyruvyl-6-hydroxy-3-cyclohexene-1-carboxylate => (1R,6R)-6-Hydroxy-2-succinylcyclohexa-2,4-diene-1-carboxylate. 2-Succinyl-5-enolpyruvyl-6-hydroxy-3-cyclohexene-1-carboxylate <=> (1R,6R)-6-Hydroxy-2-succinylcyclohexa-2,4-diene-1-carboxylate + Pyruvate (R08166, EC 4.2.99.20). Catalysed by isochorismate synthase / 2-succinyl-5-enolpyruvyl-6-hydroxy-3-cyclohexene-1-carboxylate synthase / 2-succinyl-6-hydroxy-2,4-cyclohexadiene-1-carboxylate synthase / o-succinylbenzoate synthase: 126675534.
Step 4: (1R,6R)-6-Hydroxy-2-succinylcyclohexa-2,4-diene-1-carboxylate => 2-Succinylbenzoate. 2-Succinylbenzoate + H2O <=> (1R,6R)-6-Hydroxy-2-succinylcyclohexa-2,4-diene-1-carboxylate (R04031, EC 4.2.1.113). Catalysed by isochorismate synthase / 2-succinyl-5-enolpyruvyl-6-hydroxy-3-cyclohexene-1-carboxylate synthase / 2-succinyl-6-hydroxy-2,4-cyclohexadiene-1-carboxylate synthase / o-succinylbenzoate synthase: 126675534.
Step 5: 2-Succinylbenzoate => 2-Succinylbenzoyl-CoA. ATP + 2-Succinylbenzoate + CoA <=> AMP + Diphosphate + 2-Succinylbenzoyl-CoA (R04030, EC 6.2.1.26). Catalysed by o-succinylbenzoate---CoA ligase: 126670113.
Step 6: 2-Succinylbenzoyl-CoA <=> 1,4-Dihydroxy-2-naphthoyl-CoA. 2-Succinylbenzoyl-CoA <=> 1,4-Dihydroxy-2-naphthoyl-CoA + H2O (R07263, EC 4.1.3.36). Catalysed by naphthoate synthase: 126654955.
Step 7: 1,4-Dihydroxy-2-naphthoyl-CoA => 1,4-Dihydroxy-2-naphthoate. 1,4-Dihydroxy-2-naphthoyl-CoA + H2O <=> 1,4-Dihydroxy-2-naphthoate + CoA (R07262, EC 3.1.2.28). Catalysed by 1,4-dihydroxy-2-naphthoyl-CoA hydrolase: 126670242.
Step 8: 1,4-Dihydroxy-2-naphthoate => 2-Carboxy-1,4-naphthoquinone. Reaction R12254.
Step 9: 2-Carboxy-1,4-naphthoquinone + Phytyl diphosphate => 2-Phytyl-1,4-naphthoquinone. Phytyl diphosphate + 2-Carboxy-1,4-naphthoquinone <=> 2-Phytyl-1,4-naphthoquinone + Diphosphate + CO2 (R12255, EC 2.5.1.130). Catalysed by 2-carboxy-1,4-naphthoquinone phytyltransferase: 126661175.
Step 10: 2-Phytyl-1,4-naphthoquinone => Demethylphylloquinol. 2-Phytyl-1,4-naphthoquinone + NADPH + H+ <=> Demethylphylloquinol + NADP+ (R11061, EC 1.6.5.12). Catalysed by demethylphylloquinone reductase: 126682116.
Step 11: Demethylphylloquinol => Phylloquinol. Demethylphylloquinol + S-Adenosyl-L-methionine <=> Phylloquinol + S-Adenosyl-L-homocysteine (R04994, EC 2.1.1.329). Catalysed by demethylphylloquinol methyltransferase: 126655519.

[Reaction sequence 2]
Step 1: Homogentisate + all-trans-Nonaprenyl diphosphate => 2-Methyl-6-solanyl-1,4-benzoquinol. Homogentisate + all-trans-Nonaprenyl diphosphate <=> 2-Methyl-6-solanyl-1,4-benzoquinol + Diphosphate + CO2 (R08782, EC 2.5.1.117). Catalysed by homogentisate solanesyltransferase: 126677068.
Step 2: 2-Methyl-6-solanyl-1,4-benzoquinol => Plastoquinol-9. S-Adenosyl-L-methionine + 2-Methyl-6-solanyl-1,4-benzoquinol <=> S-Adenosyl-L-homocysteine + Plastoquinol-9 (R10709, EC 2.1.1.295). Catalysed by MPBQ/MSBQ methyltransferase: 126667630, 126671211, 126686231.

[Reaction sequence 3 (genes listed for only part of it)]
Step 1: Phytyl diphosphate + Homogentisate => 2-Methyl-6-phytylquinol. Phytyl diphosphate + Homogentisate <=> 2-Methyl-6-phytylquinol + Diphosphate + CO2 (R07500, EC 2.5.1.115). Catalysed by homogentisate phytyltransferase / homogentisate geranylgeranyltransferase: 126669579.
Step 2: 2-Methyl-6-phytylquinol => 2,3-Dimethyl-5-phytylquinol. 2-Methyl-6-phytylquinol + S-Adenosyl-L-methionine <=> 2,3-Dimethyl-5-phytylquinol + S-Adenosyl-L-homocysteine (R07501, EC 2.1.1.295). Catalysed by MPBQ/MSBQ methyltransferase: 126667630, 126671211, 126686231.
Step 3: 2,3-Dimethyl-5-phytylquinol <=> gamma-Tocopherol (R07502, EC 5.5.1.24). Catalysed by tocopherol cyclase: 126664264.
Step 4: gamma-Tocopherol => alpha-Tocopherol. Reaction R07236.
Step 5: From the product of step 1: 2-Methyl-6-phytylquinol <=> delta-Tocopherol (R07503, EC 5.5.1.24). Catalysed by tocopherol cyclase: 126664264.
Step 6: delta-Tocopherol => beta-Tocopherol. Reaction R07504.
Step 7: From the substrate of step 1: Geranylgeranyl diphosphate + Homogentisate => 6-Geranylgeranyl-2-methylbenzene-1,4-diol. Geranylgeranyl diphosphate + Homogentisate <=> Diphosphate + 6-Geranylgeranyl-2-methylbenzene-1,4-diol + CO2 (R10708, EC 2.5.1.116). Catalysed by homogentisate phytyltransferase / homogentisate geranylgeranyltransferase: 126669579.
Step 8: 6-Geranylgeranyl-2-methylbenzene-1,4-diol => 6-Geranylgeranyl-2,3-dimethylbenzene-1,4-diol. S-Adenosyl-L-methionine + 6-Geranylgeranyl-2-methylbenzene-1,4-diol <=> S-Adenosyl-L-homocysteine + 6-Geranylgeranyl-2,3-dimethylbenzene-1,4-diol (R10710, EC 2.1.1.295). Catalysed by MPBQ/MSBQ methyltransferase: 126667630, 126671211, 126686231.
Step 9: 6-Geranylgeranyl-2,3-dimethylbenzene-1,4-diol => gamma-Tocotrienol. gamma-Tocotrienol <=> 6-Geranylgeranyl-2,3-dimethylbenzene-1,4-diol (R10624, EC 5.5.1.24). Catalysed by tocopherol cyclase: 126664264.
Step 10: gamma-Tocotrienol => alpha-Tocotrienol. Reaction R10491.
Step 11: From the product of step 7: 6-Geranylgeranyl-2-methylbenzene-1,4-diol => delta-Tocotrienol. delta-Tocotrienol <=> 6-Geranylgeranyl-2-methylbenzene-1,4-diol (R10623, EC 5.5.1.24). Catalysed by tocopherol cyclase: 126664264.
Step 12: delta-Tocotrienol => beta-Tocotrienol. Reaction R10492.

[Reaction sequence 4 (genes listed for only part of it)]
Step 1: 4-Hydroxybenzoate + all-trans-Polyprenyl diphosphate => 4-Hydroxy-3-polyprenylbenzoate. all-trans-Polyprenyl diphosphate + 4-Hydroxybenzoate <=> 4-Hydroxy-3-polyprenylbenzoate + Diphosphate (R05000, EC 2.5.1.39). Catalysed by 4-hydroxybenzoate polyprenyltransferase: 126653557.
Step 2: 4-Hydroxy-3-polyprenylbenzoate => 3,4-Dihydroxy-5-polyprenylbenzoate. 4-Hydroxy-3-polyprenylbenzoate + 2 Reduced [2Fe-2S] ferredoxin + Oxygen + 2 H+ <=> 3,4-Dihydroxy-5-polyprenylbenzoate + 2 Oxidized [2Fe-2S] ferredoxin + H2O (R08770, EC 1.14.15.45). Catalysed by 4-hydroxy-3-polyprenylbenzoate 5-hydroxylase / 2-methoxy-6-polyprenylphenol 4-hydroxylase: 126669154.
Step 3: 3,4-Dihydroxy-5-polyprenylbenzoate => 3-Methoxy-4-hydroxy-5-polyprenylbenzoate. 3,4-Dihydroxy-5-polyprenylbenzoate + S-Adenosyl-L-methionine <=> 3-Methoxy-4-hydroxy-5-polyprenylbenzoate + S-Adenosyl-L-homocysteine (R08771, EC 2.1.1.114). Catalysed by polyprenyldihydroxybenzoate methyltransferase / 3-demethylubiquinol 3-O-methyltransferase: 126675346.
Step 4: 3-Methoxy-4-hydroxy-5-polyprenylbenzoate => 2-Polyprenyl-6-methoxyphenol. 3-Methoxy-4-hydroxy-5-polyprenylbenzoate <=> 2-Polyprenyl-6-methoxyphenol + CO2 (R08772, EC 4.1.1.130). Catalysed by 4-hydroxy-3-methoxy-5-polyprenylbenzoate decarboxylase: 126687307, 126688356.
Step 5: 2-Polyprenyl-6-methoxyphenol => 2-Methoxy-6-all-trans-polyprenyl-1,4-benzoquinol. 2-Polyprenyl-6-methoxyphenol + 2 Reduced [2Fe-2S] ferredoxin + Oxygen + 2 H+ <=> 2-Methoxy-6-all-trans-polyprenyl-1,4-benzoquinol + 2 Oxidized [2Fe-2S] ferredoxin + H2O (R13426, EC 1.14.15.46). Catalysed by 4-hydroxy-3-polyprenylbenzoate 5-hydroxylase / 2-methoxy-6-polyprenylphenol 4-hydroxylase: 126669154.
Step 6: 2-Methoxy-6-all-trans-polyprenyl-1,4-benzoquinol => 5-Methoxy-2-methyl-3-(all-trans-polyprenyl)benzene-1,4-diol. S-Adenosyl-L-methionine + 2-Methoxy-6-all-trans-polyprenyl-1,4-benzoquinol <=> S-Adenosyl-L-homocysteine + 5-Methoxy-2-methyl-3-(all-trans-polyprenyl)benzene-1,4-diol (R09737, EC 2.1.1.201). Catalysed by 2-methoxy-6-polyprenyl-1,4-benzoquinol methylase: 126670191.
Step 7: 5-Methoxy-2-methyl-3-(all-trans-polyprenyl)benzene-1,4-diol <=> 2-Polyprenyl-3-methyl-6-methoxy-1,4-benzoquinone. Reaction R13456.
Step 8: 2-Polyprenyl-3-methyl-6-methoxy-1,4-benzoquinone => 2-Polyprenyl-3-methyl-5-hydroxy-6-methoxy-1,4-benzoquinone. Reaction R13408.
Step 9: 2-Polyprenyl-3-methyl-5-hydroxy-6-methoxy-1,4-benzoquinone <=> Ubiquinone. 2-Polyprenyl-3-methyl-5-hydroxy-6-methoxy-1,4-benzoquinone + S-Adenosyl-L-methionine <=> Ubiquinone + S-Adenosyl-L-homocysteine (R08781, EC 2.1.1.64). Catalysed by polyprenyldihydroxybenzoate methyltransferase / 3-demethylubiquinol 3-O-methyltransferase: 126675346.

[Further reactions]
- Phylloquinone => Phylloquinol. Phylloquinone + NADH + H+ <=> Phylloquinol + NAD+ (R03816, EC 1.6.5.2). Catalysed by NAD(P)H dehydrogenase (quinone): 126657460, 126664819, 126670325, 126680426, 126686513.
- Menaquinone => Menaquinol. Menaquinone + H+ + NADH <=> Menaquinol + NAD+ (R02964, EC 1.6.5.2). Catalysed by NAD(P)H dehydrogenase (quinone): 126657460, 126664819, 126670325, 126680426, 126686513.
- L-Tyrosine => 3-(4-Hydroxyphenyl)pyruvate. L-Tyrosine + 2-Oxoglutarate <=> 3-(4-Hydroxyphenyl)pyruvate + L-Glutamate (R00734, EC 2.6.1.5). Catalysed by tyrosine aminotransferase: 126655006, 126656123, 126656124, 126656192, 126670685.
- 3-(4-Hydroxyphenyl)pyruvate => Homogentisate. 3-(4-Hydroxyphenyl)pyruvate + Oxygen <=> Homogentisate + CO2 (R02521, EC 1.13.11.27). Catalysed by 4-hydroxyphenylpyruvate dioxygenase: 126678971.
- 3-(4-Hydroxyphenyl)pyruvate => (R)-3-(4-Hydroxyphenyl)lactate. (R)-3-(4-Hydroxyphenyl)lactate + NAD+ <=> 3-(4-Hydroxyphenyl)pyruvate + NADH + H+ (R03337, EC 1.1.1.237). Catalysed by hydroxyphenylpyruvate reductase: 126679816, 126683219.
- 4-Coumarate => p-Coumaroyl-CoA. ATP + 4-Coumarate + CoA <=> AMP + Diphosphate + p-Coumaroyl-CoA (R01616, EC 6.2.1.12). Catalysed by 4-coumarate--CoA ligase: 126654790, 126655107, 126665397, 126666047, 126669525, 126672988, 126674023, 126678209, 126682285, 126682668, 126683417.
- 3-(4-Hydroxyphenyl)pyruvate => (R)-3-(4-Hydroxyphenyl)lactate. (R)-3-(4-Hydroxyphenyl)lactate + NADP+ <=> 3-(4-Hydroxyphenyl)pyruvate + NADPH + H+ (R03339, EC 1.1.1.237). Catalysed by hydroxyphenylpyruvate reductase: 126679816, 126683219.
- 2-Hexaprenyl-3-methyl-5-hydroxy-6-methoxy-1,4-benzoquinone => Ubiquinone. 2-Hexaprenyl-3-methyl-5-hydroxy-6-methoxy-1,4-benzoquinone + S-Adenosyl-L-methionine <=> Ubiquinone-6 + S-Adenosyl-L-homocysteine (R02175, EC 2.1.1.64). Catalysed by polyprenyldihydroxybenzoate methyltransferase / 3-demethylubiquinol 3-O-methyltransferase: 126675346.
- trans-Cinnamate => 4-Coumarate. trans-Cinnamate + [Reduced NADPH---hemoprotein reductase] + Oxygen <=> 4-Coumarate + [Oxidized NADPH---hemoprotein reductase] + H2O (R02253, EC 1.14.14.91). Catalysed by trans-cinnamate 4-monooxygenase: 126668031.
- S-Adenosyl-L-methionine + 3-Demethylubiquinone-9 <=> S-Adenosyl-L-homocysteine + Ubiquinone-9 (R07235, EC 2.1.1.64). Catalysed by polyprenyldihydroxybenzoate methyltransferase / 3-demethylubiquinol 3-O-methyltransferase: 126675346.
- 2-Polyprenyl-6-methoxyphenol + Oxygen <=> 2-Polyprenyl-6-methoxy-1,4-benzoquinone + H2O (R08773, EC 1.14.13.-). Catalysed by 4-hydroxy-3-polyprenylbenzoate 5-hydroxylase / 2-methoxy-6-polyprenylphenol 4-hydroxylase: 126669154.
- 2-Polyprenyl-6-methoxy-1,4-benzoquinone + S-Adenosyl-L-methionine <=> 2-Polyprenyl-3-methyl-6-methoxy-1,4-benzoquinone + S-Adenosyl-L-homocysteine (R08774). Catalysed by 2-methoxy-6-polyprenyl-1,4-benzoquinol methylase: 126670191.

This pathway is Ubiquinone and other terpenoid-quinone biosynthesis - Mercurialis annua (annual mercury).
KEGG pathway mean00130
Class: Metabolism > Metabolism of cofactors and vitamins

[Modules complete in this genome]
- Phylloquinone biosynthesis, chorismate (+ phytyl-PP) => phylloquinol (M00932)
- Plastoquinone biosynthesis, homogentisate + solanesyl-PP => plastoquinol (M00933)
